Organism: Vitis vinifera

Inferred computationally, by protein orthology, from the curated rice pathway; names of forms and residue numbers follow that pathway's proteins.

Steps in order:

1. GA14+O2+alpha-ketoglutarate->GA37+CO2+succinate
Reaction: GA14 + O2 + 2OG => GA37 + CO2 + SUCCA
Takes place in: cytosol
Where:
  GA14 = gibberellin A14
  2OG = 2-oxoglutarate(2-)
  GA37 = gibberellin A37
  SUCCA = succinate(2-)
Followed by: step 2

2. GA37+alpha-ketoglutarate+O2->GA36+succinate+CO2+H2O
Reaction: GA37 + 2OG + O2 => GA36 + SUCCA + CO2 + H2O
Takes place in: cytosol
Where:
  GA36 = gibberellin A36
Followed by: step 3

3. GA36+O2+alpha-ketoglutarate->GA4+succinate+CO2
Reaction: GA36 + O2 + 2OG => GA4 + SUCCA + CO2
Takes place in: cytosol
Where:
  GA4 = gibberellin A4

Pathway: Gibberellin biosynthesis II (early C-3 hydroxylation)
Plant Reactome R-VVN-1119377; GO: gibberellin biosynthetic process (GO:0009686)

Parent pathway: Hormone signaling, transport, and metabolism